Isoprenoid biosynthesis in Anaerohalosphaera lusitana ST-NAGAB-D1

Genome GCF_002007645.1 (Planctomycetota); 8 of 18 orthologous groups present.

- GpsA, Glycerol-3-phosphate dehydrogenase (COG0240; EC 1.1.1.94): STSP2_RS13355 (WP_146663250.1, 333 aa)
  (1) sn-glycerol 3-phosphate + NAD(+) = dihydroxyacetone phosphate + NADH + H(+). (2) sn-glycerol 3-phosphate + NADP(+) = dihydroxyacetone phosphate + NADPH + H(+)
- Dxr, 1-deoxy-D-xylulose 5-phosphate reductoisomerase (COG0743; EC 1.1.1.267): STSP2_RS13585 (WP_146663289.1, 388 aa)
  2-C-methyl-D-erythritol 4-phosphate + NADP(+) = 1-deoxy-D-xylulose 5-phosphate + NADPH + H(+)
- IspA, Geranylgeranyl pyrophosphate synthase (COG0142; EC 2.5.1.10): STSP2_RS00730 (WP_146658912.1, 300 aa), STSP2_RS16770 (WP_146663864.1, 336 aa)
  isopentenyl diphosphate + (2E)-geranyl diphosphate = (2E,6E)-farnesyl diphosphate + diphosphate
- IspD, 2-C-methyl-D-erythritol 4-phosphate cytidylyltransferase (COG1211; EC 2.7.7.60): STSP2_RS03810 (WP_146660000.1, 245 aa)
  2-C-methyl-D-erythritol 4-phosphate + CTP + H(+) = 4-CDP-2-C-methyl-D-erythritol + diphosphate
- IspE, 4-diphosphocytidyl-2-C-methyl-D-erythritol 2-phosphate synthase (COG1947; EC 2.7.1.148): STSP2_RS13720 (WP_169853227.1, 318 aa)
  4-CDP-2-C-methyl-D-erythritol + ATP = 4-CDP-2-C-methyl-D-erythritol 2-phosphate + ADP + H(+)
- IspF, 2-C-methyl-D-erythritol 2,4-cyclodiphosphate synthase (COG0245; EC 4.6.1.12): STSP2_RS03760 (WP_236782730.1, 173 aa)
  4-CDP-2-C-methyl-D-erythritol 2-phosphate = 2-C-methyl-D-erythritol 2,4-cyclic diphosphate + CMP
- IspG, 4-hydroxy-3-methylbut-2-enyl diphosphate synthase IspG/GcpE (COG0821; EC 1.17.7.1;EC 1.17.7.3): STSP2_RS15520 (WP_146663643.1, 361 aa)
  (2E)-4-hydroxy-3-methylbut-2-enyl diphosphate + 2 oxidized [2Fe-2S]-[ferredoxin] + H2O = 2-C-methyl-D-erythritol 2,4-cyclic diphosphate + 2 reduced [2Fe-2S]-[ferredoxin] + H(+); (2E)-4-hydroxy-3-methylbut-2-enyl diphosphate + oxidized [flavodoxin] + H2O + 2 H(+) = 2-C-methyl-D-erythritol 2,4-cyclic diphosphate + reduced [flavodoxin]
- IspH, 4-Hydroxy-3-methylbut-2-enyl diphosphate reductase IspH (COG0761; EC 1.17.7.4): STSP2_RS03970 (WP_146660061.1, 283 aa)
  (1) isopentenyl diphosphate + 2 oxidized [2Fe-2S]-[ferredoxin] + H2O = (2E)-4-hydroxy-3-methylbut-2-enyl diphosphate + 2 reduced [2Fe-2S]-[ferredoxin] + 2 H(+). (2) dimethylallyl diphosphate + 2 oxidized [2Fe-2S]-[ferredoxin] + H2O = (2E)-4-hydroxy-3-methylbut-2-enyl diphosphate + 2 reduced [2Fe-2S]-[ferredoxin] + 2 H(+)
Not found in this genome: GlpA (COG0578), DAK1 (COG2376), GldA (COG0371), PksG (COG3425), HMG1 (COG1257), ERG12 (COG1577), ERG8 (COG3890), MVD1 (COG3407), Idi (COG1443), LldD (COG1304)
